EMBL GEMs Hymenobacter mucosus DSM 28041: Alternate Carbon Metabolism
Organism: Hymenobacter mucosus DSM 28041
99 reactions and 81 genes.
The model file names no subsystems; reactions are grouped by the subsystem or pathway that their identifiers have in BiGG, VMH, KEGG or MetaCyc, so a group may be only a fragment of its pathway.

- H2O + 2-Hydroxyhepta-2-4-dienedioate => 2,4-Dihydroxyhept-2-enedioate in the cytosol. 2hh24dd hydratase, no gene assigned.
- 2,4-Dihydroxyhept-2-enedioate => Pyruvate + Succinic semialdehyde in the cytosol. 2,4-dihydroxyhept-2-ene-1,7-dioic acid aldolase (EC 4.1.2.52), no gene assigned.
- 5-Dehydro-D-gluconate + H+ + NADPH <=> D-Gluconate + NADP+ in the cytosol. 5-dehydro-D-gluconate reductase (EC 1.1.1.69), encoded by WP_089332605.1 or WP_089332659.1.
- ATP + D-Gluconate => 6-Phospho-D-gluconate + ADP + H+ in the cytosol. Gluconokinase (EC 2.7.1.12), encoded by WP_089334101.1.
- D-Ribulose 5-phosphate <=> D-Arabinose 5-phosphate in the cytosol. Arabinose-5-phosphate isomerase (EC 5.3.1.13), encoded by WP_082455480.1.
- N-acetylmuramate 6-phosphate + H2O => N-Acetyl-D-glucosamine 6-phosphate + D-Lactate in the cytosol. N-acetylmuramate 6-phosphate hydrolase (EC 4.2.1.126), encoded by WP_045688402.1.
- N-Acetyl-D-glucosamine 6-phosphate + H2O => Acetate + D-Glucosamine 6-phosphate in the cytosol. N-acetylglucosamine-6-phosphate deacetylase (EC 3.5.1.25), encoded by WP_089333538.1.
- D-Glucosamine 6-phosphate + H2O => D-Fructose 6-phosphate + Ammonium in the cytosol. Glucosamine-6-phosphate deaminase (EC 3.5.99.6), encoded by WP_089332155.1.
- D-Mannose 6-phosphate <=> D-Fructose 6-phosphate in the cytosol. Mannose-6-phosphate isomerase (EC 5.3.1.8), no gene assigned.
- N-Acetyl-D-mannosamine 6-phosphate <=> N-Acetyl-D-glucosamine 6-phosphate in the cytosol. N-acetylmannosamine 6-phosphate epimerase (EC 5.1.3.9), no gene assigned.
- N-Acetylneuraminate => N-Acetyl-D-mannosamine + Pyruvate in the cytosol. N-Acetylneuraminate lyase (EC 4.1.3.3), no gene assigned.
- N-Acetyl-D-mannosamine + ATP => N-Acetyl-D-mannosamine 6-phosphate + ADP + H+ in the cytosol. N-acetyl-D-mannosamine kinase (EC 2.7.1.60), no gene assigned.
- H2O + NADP+ + Propanal => 2 H+ + NADPH + Propionate (n-C3:0) in the cytosol. Aldehyde dehydrogenase (propanal, NADP), encoded by WP_089332970.1.
- ATP + CoA + Propionate (n-C3:0) => ADP + Phosphate + Propanoyl-CoA in the cytosol. Acetate-CoA ligase (ADP-forming) (EC 6.2.1.13), encoded by WP_055562414.1.
- 2-Oxobutanoate + CoA + Ferredoxin (oxidized form 4:2) <=> CO2 + H+ + Propanoyl-CoA + Ferredoxin (reduced form 4:2) in the cytosol. Pyruvate synthase, no gene assigned.
- (S)-3-Methyl-2-oxopentanoate + CoA + Ferredoxin (oxidized form 4:2) <=> CO2 + H+ + 2-Methylbutanoyl-CoA + Ferredoxin (reduced form 4:2) in the cytosol. 3-methyl-2-oxopentanoate dehydrogenase (ferredoxin), no gene assigned.
- Phosphate + Propanoyl-CoA => CoA + Propanoyl phosphate in the cytosol. Phosphate acetyltransferase (EC 2.3.1.8), encoded by WP_045688542.1.
- ADP + Propanoyl phosphate <=> ATP + Propionate (n-C3:0) in the cytosol. Propionate kinase (EC 2.7.2.15), encoded by WP_089331552.1.
- Butanal + H2O + NAD+ => Butyrate (n-C4:0) + 2 H+ + NADH in the cytosol. Aldehyde dehydrogenase (butanal, NAD), encoded by WP_089332913.1.
- D-Altronate => 2-Dehydro-3-deoxy-D-gluconate + H2O in the cytosol. Altronate hydrolase (EC 4.2.1.7), encoded by WP_089331768.1.
- 2-Dehydro-3-deoxy-D-gluconate + ATP => 2-Dehydro-3-deoxy-D-gluconate 6-phosphate + ADP + H+ in the cytosol. 2-dehydro-3-deoxygluconokinase (EC 2.7.1.45), encoded by WP_045689139.1.
- D Arabinose <=> D-Ribulose in the cytosol. L-fucose isomerase (EC 5.3.1.3), encoded by WP_089332553.1.
- L-Arabinose <=> L-Ribulose in the cytosol. L-arabinose isomerase (EC 5.3.1.4), encoded by WP_089333644.1.
- ATP + L-Ribulose => ADP + H+ + L-Ribulose 5-phosphate in the cytosol. L-ribulokinase (L-ribulose) (EC 2.7.1.16), encoded by WP_089333642.1.
- L-Ribulose 5-phosphate <=> D-Xylulose 5-phosphate in the cytosol. L-ribulose-phosphate 4-epimerase (EC 5.1.3.4), encoded by WP_089333643.1.
- H2O + 6pgg c => D-Glucose 6-phosphate + D-Glucose in the cytosol. 6-phospho-beta-glucosidase, encoded by WP_045688772.1.
- D-Glucose 1-phosphate <=> D-Glucose 6-phosphate in the cytosol. Phosphoglucomutase (EC 5.4.2.5), encoded by WP_045690370.1 or WP_089332249.1 or WP_089332851.1 or WP_089333300.1.
- D-Glucose 6-phosphate + UDPglucose => H+ + Alpha,alpha'-Trehalose 6-phosphate + UDP in the cytosol. Alpha,alpha-trehalose-phosphate synthase (UDP-forming) (EC 2.4.1.15), encoded by WP_045687081.1.
- H2O + Alpha,alpha'-Trehalose 6-phosphate => D-Glucose 6-phosphate + D-Glucose in the cytosol. Trehalose-6-phosphate hydrolase (EC 3.2.1.93), encoded by WP_089333071.1 or WP_089334102.1.
- D-Glucose <=> D-Fructose in the cytosol. Xylose isomerase (EC 5.3.1.5), encoded by WP_045689571.1.
- ATP + D-Fructose => ADP + D-Fructose 6-phosphate + H+ in the cytosol. Hexokinase (D-fructose:ATP) (EC 2.7.1.4), encoded by WP_089331665.1 or WP_089334128.1.
- D-tartrate => H2O + Oxaloacetate in the cytosol. D(-)-tartrate dehydratase (EC 4.2.1.81), encoded by WP_089331916.1.
- Formyl-CoA + Oxalate <=> Formate + Oxalyl-CoA in the cytosol. Formyl-CoA Transferase (EC 2.8.3.16), encoded by WP_089332872.1.
- H2O + Melibiose => D-Galactose + D-Glucose in the cytosol. A-galactosidase (melibiose) (EC 3.2.1.22), encoded by WP_089331804.1 or WP_089332127.1 or WP_089333646.1.
- ATP + D-Galactose <=> ADP + Alpha-D-Galactose 1-phosphate + H+ in the cytosol. Galactokinase (EC 2.7.1.6), encoded by WP_045688704.1 or WP_089334463.1.
- Alpha-D-Galactose 1-phosphate + UDPglucose <=> D-Glucose 1-phosphate + UDPgalactose in the cytosol. UDPglucose--hexose-1-phosphate uridylyltransferase (EC 2.7.7.12), encoded by WP_089332610.1 or WP_089334464.1.
- UDPglucose <=> UDPgalactose in the cytosol. UDPglucose 4-epimerase (EC 5.1.3.2), encoded by WP_045688176.1 or WP_045689001.1 or WP_089333201.1.
- ATP + Glycerol => ADP + Glycerol 3-phosphate + H+ in the cytosol. Glycerol kinase (EC 2.7.1.30), encoded by WP_089333066.1.
- Glycerol 3-phosphate + NADP+ <=> Dihydroxyacetone phosphate + H+ + NADPH in the cytosol. Glycerol-3-phosphate dehydrogenase (NADP) (EC 1.1.1.94), encoded by WP_082455553.1.
- Dihydroxyacetone phosphate + H2O => Dihydroxyacetone + Phosphate in the cytosol. Alkaline phosphatase (EC 3.1.3.2), encoded by WP_089334148.1.
- Dihydroxyacetone + Phosphoenolpyruvate => Dihydroxyacetone phosphate + Pyruvate in the cytosol. Dihydroxyacetone phosphotransferase (EC 2.7.1.121), no gene assigned.
- D-Tagatose 1,6-biphosphate <=> Dihydroxyacetone phosphate + Glyceraldehyde 3-phosphate in the cytosol. Tagatose-bisphosphate aldolase (EC 4.1.2.40), no gene assigned.
- D-Glucuronate <=> D-Fructuronate in the cytosol. Glucuronate isomerase (D-glucuronate) (EC 5.3.1.12), encoded by WP_089331724.1.
- D-Mannonate + NAD+ <=> D-Fructuronate + H+ + NADH in the cytosol. Mannonate oxidoreductase (EC 1.1.1.57), no gene assigned.
- D-Galacturonate <=> D-Tagaturonate in the cytosol. Glucuronate isomerase (D-galacturonate) (EC 5.3.1.12), encoded by WP_089331724.1.
- D-Altronate + NAD+ <=> H+ + NADH + D-Tagaturonate in the cytosol. Tagaturonate reductase (EC 1.1.1.58), encoded by WP_089331725.1.
- ATP + D-Mannose => ADP + H+ + D-Mannose 6-phosphate in the cytosol. Hexokinase (D-mannose:ATP) (EC 2.7.1.7), encoded by WP_089334128.1.
- D-Mannose 1-phosphate <=> D-Mannose 6-phosphate in the cytosol. Phosphomannomutase (EC 5.4.2.8), encoded by WP_045689593.1 or WP_089332761.1.
- Hydroxypyruvate <=> 2-Hydroxy-3-oxopropanoate in the cytosol. Hydroxypyruvate isomerase (EC 5.3.1.22), encoded by WP_089332597.1.
- 2-Hydroxy-3-oxopropanoate + H+ + NADH <=> (R)-Glycerate + NAD+ in the cytosol. Tartronate semialdehyde reductase (EC 1.1.1.60), no gene assigned.
- H+ + Hydroxypyruvate + NADH => (R)-Glycerate + NAD+ in the cytosol. Hydroxypyruvate reductase (NADH) (EC 1.1.1.81), encoded by WP_045688539.1.
- Myo-Inositol + NADP+ <=> H+ + NADPH + 2-Inosose in the cytosol. Ketoinositol reductase, encoded by WP_089331810.1 or WP_089332855.1.
- H2O + Lactose => D-Galactose + D-Glucose in the cytosol. B-galactosidase (EC 3.2.1.23), encoded by WP_089331287.1 or WP_089332633.1 or WP_089332652.1 or WP_089333415.1 or WP_089333512.1.
- H2O + Lactose => D-Galactose + D-Glucose in the periplasm. B-galactosidase (EC 3.2.1.23), encoded by WP_089332633.1.
- H2O + L-Lactaldehyde + NAD+ => 2 H+ + L-Lactate + NADH in the cytosol. Lactaldehyde dehydrogenase (EC 1.2.1.22), encoded by WP_089332913.1 or WP_089332970.1.
- H+ + L-Lactaldehyde + NADH <=> (S)-Propane-1,2-diol + NAD+ in the cytosol. Lacaldehyde reductase (S-propane-1,2-diol forming) (EC 1.1.1.77), encoded by WP_089332913.1.
- Succinyl-CoA => (S)-Methylmalonyl-CoA in the cytosol. Methylmalonyl-CoA mutase, encoded by WP_089331881.1.
- H+ + (S)-Methylmalonyl-CoA => CO2 + Propanoyl-CoA in the cytosol. Methylmalonyl-CoA decarboxylase (EC 4.1.1.9), no gene assigned.
- (R)-Methylmalonyl-CoA <=> (S)-Methylmalonyl-CoA in the cytosol. Methylmalonyl-CoA epimerase (EC 5.1.99.1), encoded by WP_045688048.1.
- Succinyl-CoA => (R)-Methylmalonyl-CoA in the cytosol. Methylmalonyl-CoA mutase (EC 5.4.99.2), encoded by WP_089331881.1 or WP_089333283.1.
- D-Mannonate => 2-Dehydro-3-deoxy-D-gluconate + H2O in the cytosol. D-mannonate hydrolyase (EC 4.2.1.8), encoded by WP_045688700.1.
- ATP + CoA + Phenylacetic acid => AMP + Phenylacetyl-CoA + Diphosphate in the cytosol. Phenylacetate-CoA ligase (EC 6.2.1.30), encoded by WP_089334303.1.
- H+ + NADPH + O2 + Phenylacetyl-CoA => H2O + NADP+ + Ring 1,2-epoxyphenylacetyl-CoA in the cytosol. Ring 1,2-phenylacetyl-CoA epoxidase (NADPH), encoded by WP_045689165.1 and WP_055562617.1 and WP_089334300.1 and WP_089334301.1 and WP_089334320.1.
- Ring 1,2-epoxyphenylacetyl-CoA <=> 2-oxepin-2(3H)-ylideneacetyl-CoA in the cytosol. Ring 1,2-epoxyphenylacetyl-CoA isomerase (oxepin-CoA forming), encoded by WP_089334299.1.
- 2-oxepin-2(3H)-ylideneacetyl-CoA + 2 H2O + NADP+ => 3-oxo-5,6-dehydrosuberyl-CoA + 2 H+ + NADPH in the cytosol. Oxepin-CoA hydrolase/ 3-oxo-5,6-dehydrosuberyl-CoA semialdehyde dehydrogenase (NADP+), encoded by WP_089334294.1.
- 3-oxo-5,6-dehydrosuberyl-CoA + CoA => 2,3-dehydroadipyl-CoA + Acetyl-CoA in the cytosol. 3-oxo-5,6-dehydrosuberyl-CoA thiolase (EC 2.3.1.223), encoded by WP_089334296.1 and WP_089334299.1.
- 2,3-dehydroadipyl-CoA + H2O <=> (3S)-3-Hydroxyadipyl-CoA in the cytosol. 2,3-dehydroadipyl-CoA hydratase (EC 4.2.1.17), no gene assigned.
- (3S)-3-Hydroxyadipyl-CoA + NAD+ <=> H+ + NADH + 3-Oxoadipyl-CoA in the cytosol. 3-hydroxyadipyl-CoA dehydrogenase (NAD+) (EC 1.1.1.35), no gene assigned.
- ATP + D-Tagatose 6-phosphate => ADP + H+ + D-Tagatose 1,6-biphosphate in the cytosol. Phosphofructokinase (EC 2.7.1.56), encoded by WP_089331950.1 or WP_089332898.1.
- 2-Phosphoglycolate + H2O => Glycolate + Phosphate in the cytosol. Phosphoglycolate phosphatase (EC 3.1.3.18), encoded by WP_089331248.1 or WP_089332273.1.
- 2-Deoxy-D-ribose 1-phosphate <=> 2-Deoxy-D-ribose 5-phosphate in the cytosol. Phosphopentomutase 2 (deoxyribose) (EC 5.4.2.7), no gene assigned.
- 2-Deoxy-D-ribose 5-phosphate => Acetaldehyde + Glyceraldehyde 3-phosphate in the cytosol. Deoxyribose-phosphate aldolase (EC 4.1.2.4), encoded by WP_045688500.1.
- Acetaldehyde + H2O + NAD+ => Acetate + 2 H+ + NADH in the cytosol. Aldehyde dehydrogenase (acetaldehyde, NAD) (EC 1.2.1.5), encoded by WP_082455658.1 or WP_089331721.1 or WP_089332913.1 or WP_089332970.1.
- Acetaldehyde + H2O + NADP+ => Acetate + 2 H+ + NADPH in the cytosol. Aldehyde dehydrogenase (acetaldehyde, NADP) (EC 1.2.1.5), encoded by WP_089332970.1.
- H2O + Sucrose => D-Fructose + D-Glucose in the cytosol. Sucrose hydrolyzing enzyme (EC 3.2.1.48), encoded by WP_089334102.1.
- H2O + Trehalose => 2 D-Glucose in the periplasm. Alpha,alpha-trehalase (periplasm) (EC 3.2.1.28), encoded by WP_089333239.1.
- D-Xylose <=> D-Xylulose in the cytosol. Xylose isomerase (EC 5.3.1.5), encoded by WP_045689571.1.
- ATP + D-Xylulose => ADP + H+ + D-Xylulose 5-phosphate in the cytosol. Xylulokinase (EC 2.7.1.17), encoded by WP_089332940.1 or WP_089333642.1.
- ATP + L-Xylulose => ADP + H+ + L-Xylulose 5-phosphate in the cytosol. L-xylulokinase (EC 2.7.1.53), encoded by WP_089333642.1.
- L-Xylulose 5-phosphate => L-Ribulose 5-phosphate in the cytosol. L-xylulose 5-phosphate 3-epimerase (EC 5.1.3.22), encoded by WP_089333643.1.
- Maltose + Maltotriose => D-Glucose + Maltotetraose in the cytosol. Amylomaltase (maltotriose) (EC 2.4.1.25), encoded by WP_089332294.1.
- Maltose + Maltotetraose => D-Glucose + Maltopentaose in the cytosol. Amylomaltase (maltotetraose) (EC 2.4.1.25), encoded by WP_089332294.1.
- Maltose + Maltopentaose => D-Glucose + Maltohexaose in the cytosol. Amylomaltase (maltopentaose) (EC 2.4.1.25), encoded by WP_089332294.1.
- Maltose + Maltohexaose => D-Glucose + Maltoheptaose in the cytosol. Amylomaltase (maltohexaose) (EC 2.4.1.25), encoded by WP_089332294.1.
- H2O + Maltoheptaose => D-Glucose + Maltohexaose in the cytosol. Maltodextrin glucosidase (maltoheptaose) (EC 3.2.1.20), encoded by WP_089331804.1 or WP_089332127.1 or WP_089334102.1.
- H2O + Maltohexaose => D-Glucose + Maltopentaose in the cytosol. Maltodextrin glucosidase (maltohexaose) (EC 3.2.1.20), encoded by WP_089331804.1 or WP_089332127.1 or WP_089334102.1.
- H2O + Maltopentaose => D-Glucose + Maltotetraose in the cytosol. Maltodextrin glucosidase (maltopentaose) (EC 3.2.1.74), encoded by WP_089331804.1 or WP_089332127.1 or WP_089334102.1.
- H2O + Maltotetraose => D-Glucose + Maltotriose in the cytosol. Maltodextrin glucosidase (maltotetraose), encoded by WP_089331804.1 or WP_089332127.1 or WP_089334102.1.
- H2O + Maltotriose => D-Glucose + Maltose in the cytosol. Maltodextrin glucosidase (maltotriose) (EC 3.2.1.20), encoded by WP_089331804.1 or WP_089332127.1 or WP_089334102.1.
- Trehalose <=> Maltose in the cytosol. Maltose trehalose isomerase (EC 5.4.99.16), encoded by WP_089333071.1.
- Maltotetraose => Maltosyltrehalose in the cytosol. Maltooligosyltrehalose synthase (maltotetraose), no gene assigned.
- H2O + Maltosyltrehalose => Maltose + Trehalose in the cytosol. Maltooligosyltrehalose trehalohydrolase (maltosyltrehalose), encoded by WP_089332916.1.
- H2O + Trehalose => 2 D-Glucose in the cytosol. Alpha,alpha-trehalase (EC 3.2.1.28), encoded by WP_089333239.1.
- Maltopentaose => Maltotriosyltrehalose in the cytosol. Maltooligosyltrehalose synthase (maltopentaose), no gene assigned.
- H2O + Maltotriosyltrehalose => Maltotriose + Trehalose in the cytosol. Maltooligosyltrehalose trehalohydrolase (maltotriosyltrehalose), encoded by WP_089332916.1.
- Maltohexaose => Maltotetraosyltrehalose in the cytosol. Maltooligosyltrehalose synthase (maltohexaose), no gene assigned.
- H2O + Maltotetraosyltrehalose => Maltotetraose + Trehalose in the cytosol. Maltooligosyltrehalose trehalohydrolase (maltotetraosyltrehalose), encoded by WP_089332916.1.
- Maltoheptaose => Maltopentaosyltrehalose in the cytosol. Maltooligosyltrehalose synthase (maltoheptaose), no gene assigned.
- H2O + Maltopentaosyltrehalose => Maltopentaose + Trehalose in the cytosol. Maltooligosyltrehalose trehalohydrolase (maltopentaosyltrehalose), encoded by WP_089332916.1.